MapMan bin: Multi-process regulation > phosphatidylinositol and inositol phosphate system > degradation > SAC phosphoinositide phosphatase activities > SAC-group-III phosphoinositide phosphatase
Species: Petunia axillaris
Database: MapMan bin assignment (PLAZA 5.0)
Identifier: 27.5.2.7.3
Parent bin: Multi-process regulation > phosphatidylinositol and inositol phosphate system > degradation > SAC phosphoinositide phosphatase activities

Genes assigned to this bin (1):
- Peaxi162Scf00883g00910
